Ribosome 50S subunit in Sulfuritalea hydrogenivorans sk43H DSM 22779

Genome GCF_000828635.1 (Betaproteobacteria); 33 of 33 orthologous groups present.

- RplA, Ribosomal protein L1 (COG0081): SUTH_RS03225 (WP_041097036.1, 233 aa)
- RplB, Ribosomal protein L2 (COG0090): SUTH_RS03290 (WP_041097055.1, 277 aa)
- RplC, Ribosomal protein L3 (COG0087): SUTH_RS03275 (WP_041097049.1, 214 aa)
- RplD, Ribosomal protein L4 (COG0088): SUTH_RS03280 (WP_041097051.1, 206 aa)
- RplE, Ribosomal protein L5 (COG0094): SUTH_RS03335 (WP_041097072.1, 179 aa)
- RplF, Ribosomal protein L6P/L9E (COG0097): SUTH_RS03350 (WP_041097078.1, 177 aa)
- RplI, Ribosomal protein L9 (COG0359): SUTH_RS07460 (WP_041098291.1, 149 aa)
- RplJ, Ribosomal protein L10 (COG0244): SUTH_RS03230 (WP_041101565.1, 174 aa)
- RplK, Ribosomal protein L11 (COG0080): SUTH_RS03220 (WP_041097033.1, 143 aa)
- RplL, Ribosomal protein L7/L12 (COG0222): SUTH_RS03235 (WP_041097038.1, 126 aa)
- RplM, Ribosomal protein L13 (COG0102): SUTH_RS15550 (WP_041100509.1, 142 aa)
- RplN, Ribosomal protein L14 (COG0093): SUTH_RS03325 (WP_041097068.1, 122 aa)
- RplO, Ribosomal protein L15 (COG0200): SUTH_RS03370 (WP_041101569.1, 148 aa)
- RplP, Ribosomal protein L16/L10AE (COG0197): SUTH_RS03310 (WP_041097063.1, 137 aa)
- RplQ, Ribosomal protein L17 (COG0203): SUTH_RS03410 (WP_041101571.1, 131 aa)
- RplR, Ribosomal protein L18 (COG0256): SUTH_RS03355 (WP_041097080.1, 117 aa)
- RplS, Ribosomal protein L19 (COG0335): SUTH_RS13390 (WP_041099901.1, 120 aa)
- RplT, Ribosomal protein L20 (COG0292): SUTH_RS12135 (WP_041099570.1, 119 aa)
- RplU, Ribosomal protein L21 (COG0261): SUTH_RS15435 (WP_041100484.1, 103 aa)
- RplV, Ribosomal protein L22 (COG0091): SUTH_RS03300 (WP_052473157.1, 109 aa)
- RplW, Ribosomal protein L23 (COG0089): SUTH_RS03285 (WP_041097053.1, 104 aa)
- RplX, Ribosomal protein L24 (COG0198): SUTH_RS03330 (WP_041097070.1, 105 aa)
- RplY, Ribosomal protein L25 (general stress protein Ctc) (COG1825): SUTH_RS16455 (WP_052473726.1, 220 aa)
- RpmA, Ribosomal protein L27 (COG0211): SUTH_RS15440 (WP_041100486.1, 87 aa)
- RpmB, Ribosomal protein L28 (COG0227): SUTH_RS05330 (WP_041097639.1, 78 aa)
- RpmC, Ribosomal protein L29 (COG0255): SUTH_RS03315 (WP_041097065.1, 64 aa)
- RpmD, Ribosomal protein L30/L7E (COG1841): SUTH_RS03365 (WP_041097084.1, 60 aa)
- RpmE, Ribosomal protein L31 (COG0254): SUTH_RS06395 (WP_041097984.1, 69 aa)
- RpmF, Ribosomal protein L32 (COG0333): SUTH_RS10960 (WP_041099239.1, 59 aa)
- RpmG, Ribosomal protein L33 (COG0267): SUTH_RS05325 (WP_041097637.1, 55 aa)
- RpmH, Ribosomal protein L34 (COG0230): SUTH_RS19195 (WP_084207511.1, 44 aa)
- RpmI, Ribosomal protein L35 (COG0291): SUTH_RS12140 (WP_041099572.1, 65 aa)
- RpmJ, Ribosomal protein L36 (COG0257): SUTH_RS03385 (WP_041097089.1, 37 aa)
